L-phenylalanine degradation in Paracellulophaga baltica

Class: Amino-acid degradation. Proteins placed by automatic annotation (unreviewed entries).

Other members. Genes: SAMN04487992_10689 (A0A1G7HIB6)
